Organism: Galbibacter marinus. Proteins placed by automatic annotation (unreviewed entries).

Sub-pathway: iminoaspartate from L-aspartate (dehydrogenase route)
Step 1 of 1: aspartate dehydrogenase (EC 1.4.1.21). Genes: nadX (I215_07022, K2P328)
  L-aspartate + NAD(+) + H2O = oxaloacetate + NH4(+) + NADH + H(+) [RHEA:11788]
  L-aspartate + NADP(+) + H2O = oxaloacetate + NH4(+) + NADPH + H(+) [RHEA:11784]

Sub-pathway: iminoaspartate from L-aspartate (oxidase route)
Step 1 of 1: L-aspartate oxidase (EC 1.4.3.16). Genes: I215_03268 (K2PUZ6)
  L-aspartate + O2 = iminosuccinate + H2O2 [RHEA:25876]

Sub-pathway: nicotinate D-ribonucleotide from nicotinate
Step 1 of 1: nicotinate phosphoribosyltransferase (EC 6.3.4.21). Genes: pncB (I215_12613, K2P027)
  5-phospho-alpha-D-ribose 1-diphosphate + nicotinate + ATP + H2O = nicotinate beta-D-ribonucleotide + ADP + phosphate + diphosphate [RHEA:36163]

Sub-pathway: quinolinate from L-kynurenine
Step 1 of 3: kynurenine 3-monooxygenase (EC 1.14.13.9). Genes: kmo (I215_12743, K2PSB4)
  L-kynurenine + NADPH + O2 + H(+) = 3-hydroxy-L-kynurenine + NADP(+) + H2O [RHEA:20545]
Step 2 of 3: kynureninase (EC 3.7.1.3). Genes: kynU (I215_11499, K2Q108)
  3-hydroxy-L-kynurenine + H2O = 3-hydroxyanthranilate + L-alanine + H(+) [RHEA:25143]
  L-kynurenine + H2O = anthranilate + L-alanine + H(+) [RHEA:16813]
Step 3 of 3: 3-hydroxyanthranilate 3,4-dioxygenase (EC 1.13.11.6). Genes: nbaC (I215_08787, K2P243)
  3-hydroxyanthranilate + O2 = (2Z,4Z)-2-amino-3-carboxymuconate 6-semialdehyde [RHEA:17953]

Sub-pathway: quinolinate from iminoaspartate
Step 1 of 1: quinolinate synthase (EC 2.5.1.72). Genes: nadA (I215_03263, K2PYH1)
  iminosuccinate + dihydroxyacetone phosphate = quinolinate + phosphate + 2 H2O + H(+) [RHEA:25888]

Sub-pathway: nicotinate D-ribonucleotide from quinolinate
Step 1 of 1: nicotinate-nucleotide diphosphorylase (carboxylating) (EC 2.4.2.19). Genes: I215_05857 (K2PT35)
  nicotinate beta-D-ribonucleotide + CO2 + diphosphate = quinolinate + 5-phospho-alpha-D-ribose 1-diphosphate + 2 H(+) [RHEA:12733]

Sub-pathway: deamido-NAD(+) from nicotinate D-ribonucleotide
Step 1 of 1: nicotinate-nucleotide adenylyltransferase (EC 2.7.7.18). Genes: nadD (I215_00715, K2Q736)
  nicotinate beta-D-ribonucleotide + ATP + H(+) = deamido-NAD(+) + diphosphate [RHEA:22860]

Sub-pathway: NAD(+) from deamido-NAD(+) (ammonia route)
Step 1 of 1: NAD(+) synthase (EC 6.3.1.5). Genes: I215_05235 (K2PWT0)
  deamido-NAD(+) + NH4(+) + ATP = AMP + diphosphate + NAD(+) + H(+) [RHEA:21188]

Pathway: NAD(+) biosynthesis (cofactor biosynthesis) in Galbibacter marinus.
